Pathway: Sulfur relay system - Paramagnetospirillum magneticum
KEGG pathway mag04122
Organism: Paramagnetospirillum magneticum (Prokaryotes > Bacteria > Alphaproteobacteria > Paramagnetospirillum)
Genes are placed on KEGG's reference pathway by orthology. The organism may not use every step.
Class: Genetic Information Processing > Folding, sorting and degradation

Ubiquitin and ubiquitin-like proteins (Ubls) are signalling messengers that control many cellular functions, such as cell proliferation, apoptosis, and DNA repair. It is suggested that Ub-protein modification evolved from prokaryotic sulfurtransfer systems. Molybdenum cofactor (Moco) and thiamin are sulfur-containing cofactors whose biosynthesis includes a key sulfur transfer step that uses unique sulfur carrier proteins, MoaD and ThiS. Ubiquitin, MoaD, and ThiS are all structurally related proteins whose C-termini are activated through adenylation by homologous E1-like enzymes. s2T biosynthesis may share similar chemistry with Moco and thiamin synthesis. In Saccharomyces cerevisiae, Urm1 and Uba4 function as part of a ubl protein conjugation system, though they have sequence homology to bacterial sulfur-transfer enzymes and the ability to function in sulfur transfer.

Interactions and regulation (reference wiring, genes placed by orthology):
- amb3028 [iscS]/amb3029 [iscS] activates amb1299 [TST].
- amb3028 [iscS]/amb3029 [iscS] activates amb0858 [tusA].
- amb0858 [tusA] activates amb3369 [tusD].
- amb3369 [tusD] activates amb3370 [tusC].
- amb3796 [moaD] binds amb0198 [moeB].
- amb3796 [moaD] activates amb3795 [MOCS2B].
- amb3028 [iscS]/amb3029 [iscS] activates amb0198 [moeB].
- amb3371 [tusB] activates amb3370 [tusC].

Genes:
- amb3028: Cysteine sulfinate desulfinase/cysteine desulfurase and related enzyme [K04487; EC 2.8.1.7]
- amb3029: Cysteine sulfinate desulfinase/cysteine desulfurase and related enzyme [K04487; EC 2.8.1.7]
- amb1299: Rhodanese-related sulfurtransferase [K01011; EC 2.8.1.1, 2.8.1.2]
- amb0858: Predicted redox protein [K04085; EC 2.8.1.-]
- amb3371: Uncharacterized conserved protein involved in oxidation of intracellular sulfur [K07237]
- amb3370: Uncharacterized protein involved in the oxidation of intracellular sulfur [K07236]
- amb3369: Intracellular sulfur oxidation protein dsrE [K07235; EC 2.8.1.-]
- amb3019: Predicted tRNA(5-methylaminomethyl-2-thiouridylate) methyltransferase [K00566; EC 2.8.1.13]
- amb3795: Molybdopterin converting factor, large subunit [K03635; EC 2.8.1.12]
- amb0153: Molybdenum cofactor biosynthesis enzyme [K03639; EC 4.1.99.22]
- amb3796: Molybdopterin converting factor, small subunit [K03636]
- amb0198: Dinucleotide-utilizing enzyme [K21029; EC 2.7.7.80]
- amb2864: Molybdenum cofactor biosynthesis enzyme [K03637; EC 4.6.1.17]
- amb3918: Molybdopterin biosynthesis enzyme [K03831; EC 2.7.7.75]
- amb2925: hypothetical protein [K03154]
